A KEGG organism pathway
Organism: Rathayibacter tanaceti (Prokaryotes > Bacteria > Actinomycetota > Rathayibacter)
The steps and any description are KEGG's general ones. This genome's genes are matched to them by orthology.
Only part of this genome's gene assignments is listed here.

Reactions
  3-Hydroxyanthranilate => Cinnavalininate. 2 3-Hydroxyanthranilate + 4 Oxygen <=> Cinnavalininate + 2 Superoxide + 2 Hydrogen peroxide + 2 H+ (R02670, EC 1.11.1.6). Catalysed by catalase: GSU10_01125.
  (Indol-3-yl)acetamide => Indole-3-acetate. (Indol-3-yl)acetamide + H2O <=> Indole-3-acetate + Ammonia (R03096, EC 3.5.1.4). Catalysed by amidase: GSU10_04700, GSU10_08495.
  2-Oxoadipate => Glutaryl-CoA. 2-Oxoadipate + CoA + NAD+ <=> Glutaryl-CoA + CO2 + NADH + H+ (R01933, EC 1.2.1.-). Catalysed by dihydrolipoyl dehydrogenase: lpdA (GSU10_00615), lpdA (GSU10_07700).
  Glutaryl-CoA => Crotonoyl-CoA. Glutaryl-CoA + Electron-transferring flavoprotein <=> Crotonoyl-CoA + Reduced electron-transferring flavoprotein + CO2 (R02488, EC 1.3.8.6). Catalysed by glutaryl-CoA dehydrogenase: GSU10_10410.
  Acetoacetyl-CoA => Acetyl-CoA. 2 Acetyl-CoA <=> CoA + Acetoacetyl-CoA (R00238, EC 2.3.1.9). Catalysed by acetyl-CoA C-acetyltransferase: GSU10_10825.

This pathway is Tryptophan metabolism - Rathayibacter tanaceti.
KEGG pathway rte00380
Class: Metabolism > Amino acid metabolism
